Organism: Mesorhizobium tianshanense. Proteins placed by automatic annotation (unreviewed entries).

Member: phosphatidylglycerol--prolipoprotein diacylglyceryl transferase (EC 2.5.1.145). Genes: lgt (IQ26_01139, A0A562P9R7)
  L-cysteinyl-[prolipoprotein] + a 1,2-diacyl-sn-glycero-3-phospho-(1'-sn-glycerol) = an S-1,2-diacyl-sn-glyceryl-L-cysteinyl-[prolipoprotein] + sn-glycerol 1-phosphate + H(+) [RHEA:56712]

Pathway: lipoprotein biosynthesis (diacylglyceryl transfer) (protein modification) in Mesorhizobium tianshanense.
